Tetrahydrofolate biosynthesis in Propioniferax innocua

Class: Cofactor biosynthesis. Proteins placed by automatic annotation (unreviewed entries).

Sub-pathway: 2-amino-4-hydroxy-6-hydroxymethyl-7,8-dihydropteridine diphosphate from 7,8-dihydroneopterin triphosphate
Step 3 of 4: dihydroneopterin aldolase (EC 4.1.2.25). Genes: FB460_1984 (A0A542ZCW2)
  7,8-dihydroneopterin = 6-hydroxymethyl-7,8-dihydropterin + glycolaldehyde [RHEA:10540]
Step 4 of 4: 2-amino-4-hydroxy-6-hydroxymethyldihydropteridine diphosphokinase (EC 2.7.6.3). Genes: FB460_1983 (A0A542ZCZ5)
  6-hydroxymethyl-7,8-dihydropterin + ATP = (7,8-dihydropterin-6-yl)methyl diphosphate + AMP + H(+) [RHEA:11412]

Sub-pathway: 7,8-dihydrofolate from 2-amino-4-hydroxy-6-hydroxymethyl-7,8-dihydropteridine diphosphate and 4-aminobenzoate
Step 1 of 2: dihydropteroate synthase (EC 2.5.1.15). Genes: FB460_1985 (A0A542ZCQ0)
  (7,8-dihydropterin-6-yl)methyl diphosphate + 4-aminobenzoate = 7,8-dihydropteroate + diphosphate [RHEA:19949]

Sub-pathway: 5,6,7,8-tetrahydrofolate from 7,8-dihydrofolate
Step 1 of 1: dihydrofolate reductase (EC 1.5.1.3). Genes: FB460_0812 (A0A542ZRQ0)
  (6S)-5,6,7,8-tetrahydrofolate + NADP(+) = 7,8-dihydrofolate + NADPH + H(+) [RHEA:15009]
